Sphingolipid metabolism in Mycosphaerella graminicola (strain CBS 115943 / IPO323)
Subsystem of Path2Models BMID000000142190, a genome-scale metabolic model of Mycosphaerella graminicola (strain CBS 115943 / IPO323). It holds 15 reactions and 12 genes.
The model assigns no subsystems; reactions are grouped by the KEGG pathway of their KEGG reaction, so a group may be only a fragment of its pathway. Arrows are two-way because the pipeline did not curate directions.

reaction | equation | compartment | EC | gene rule | PMID
acyl-CoA: phytosphingosine N-acyltransferase | CoA + N-acyl-4-hydroxysphinganine <=> acyl-CoA + 4-hydroxysphinganine | intracellular | 2.3.1.24 | MYCGRDRAFT_87833 | -
acyl-CoA:sphingosine N-acyltransferase | H(+) + CoA + N-acyl-sphinganine <=> sphinganine + acyl-CoA | intracellular | 2.3.1.24 | MYCGRDRAFT_87833 | -
N-acylsphingosine amidohydrolase | H2O + N-acyl-sphinganine <=> sphinganine + fatty acid anion | intracellular | 3.5.1.23 | MYCGRDRAFT_34998 or MYCGRDRAFT_66898 | -
Phytoceramide amidohydrolase | H2O + N-acyl-4-hydroxysphinganine <=> fatty acid anion + 4-hydroxysphinganine | intracellular | 3.5.1.23 | MYCGRDRAFT_87833 | -
Sphinganine, NADPH: oxygen oxidoreductase (4-hydroxylating) | H2O + NADP(+) + 4-hydroxysphinganine <=> H(+) + sphinganine + dioxygen + NADPH | intracellular | 1.14.-.-, 1.14.13.169 | MYCGRDRAFT_99123 | -
R06519 | AH2 + dioxygen + N-acyl-sphinganine <=> N-acylsphingosine + 2 H2O + an oxidized electron acceptor | intracellular | 1.14.-.- | MYCGRDRAFT_111474 | -
D-Glucosyl-N-acylsphingosine glucohydrolase | H2O + beta-D-glucosyl-(1<->1)-ceramide <=> N-acylsphingosine + D-glucopyranose | intracellular | 3.2.1.45, 3.2.1.62 | MgBGN16.1 or MYCGRDRAFT_46348 | -
UDP-glucose:N-acylsphingosine D-glucosyltransferase | H(+) + UDP + beta-D-glucosyl-(1<->1)-ceramide <=> N-acylsphingosine + UDP-D-glucose(2-) | intracellular | 2.4.1.80 | MYCGRDRAFT_46348 or MgBGN16.1 | -
Dihydroceramide, NADPH: oxygen oxidoreductase (4-hydroxylating) | H2O + NADP(+) + N-acyl-4-hydroxysphinganine <=> H(+) + dioxygen + NADPH + N-acyl-sphinganine | intracellular | - | MYCGRDRAFT_99123 | -
ATP:sphinganine 1-phosphotransferase | H(+) + (2S,3R)-2-azaniumyl-3-hydroxyoctadecyl phosphate + ADP <=> ATP + sphinganine | intracellular | 2.7.1.91 | MYCGRDRAFT_66426 | -
Palmitoyl-CoA:L-serine C-palmitoyltransferase (decarboxylating) | H(+) + L-serine + palmitoyl-CoA <=> CoA + CO(2) + 3-dehydro-D-sphinganine | intracellular | 2.3.1.50 | SPT1 or SPT2 | -
Digalactosylceramide galactohydrolase | H2O + lactosyl-N-acylsphingosine <=> D-galactosyl-N-acylsphingosine + D-galactopyranose | intracellular | 3.2.1.22 | GHY | -
Sphinganine-1-phosphate pamlmitaldehyde-lyase | (2S,3R)-2-azaniumyl-3-hydroxyoctadecyl phosphate <=> phosphoethanolamine + hexadecanal | intracellular | 4.1.2.27 | MYCGRDRAFT_34547 | -
sphingosine-1-phosphate palmitaldehyde-lyase (phosphoethanolamine-forming) | trans-hexadec-2-enal + phosphoethanolamine <=> sphingosine 1-phosphate | intracellular | 4.1.2.-, 4.1.2.27 | MYCGRDRAFT_34547 | -
ATP:sphingosine 1-phosphotransferase | H(+) + sphingosine 1-phosphate + ADP <=> sphingosine(1+) + ATP | intracellular | 2.7.1.91 | MYCGRDRAFT_66426 | -

Genes: MYCGRDRAFT_34998, MYCGRDRAFT_66898, MYCGRDRAFT_87833, MYCGRDRAFT_111474, MYCGRDRAFT_99123, SPT1, SPT2, GHY, MgBGN16.1, MYCGRDRAFT_46348, MYCGRDRAFT_66426, MYCGRDRAFT_34547